A KEGG organism pathway
Organism: Lysinibacter sp. HNR (Prokaryotes > Bacteria > Actinomycetota > Lysinibacter)
Genes are placed on KEGG's reference pathway by orthology. The organism may not use every step.
Only part of this genome's gene assignments is listed here.

[Reaction sequence 1 (genes listed for only part of it)]
Step 1: GTP => Formamidopyrimidine nucleoside triphosphate. GTP + H2O <=> Formamidopyrimidine nucleoside triphosphate (R00428, EC 3.5.4.16). Catalysed by GTP cyclohydrolase IA: folE (FrondiHNR_10165).
Step 2: Formamidopyrimidine nucleoside triphosphate => 2,5-Diaminopyrimidine nucleoside triphosphate. Formamidopyrimidine nucleoside triphosphate + H2O <=> 2,5-Diaminopyrimidine nucleoside triphosphate + Formate (R05046, EC 3.5.4.16). Catalysed by GTP cyclohydrolase IA: folE.
Step 3: 2,5-Diaminopyrimidine nucleoside triphosphate <=> 2,5-Diamino-6-(5'-triphosphoryl-3',4'-trihydroxy-2'-oxopentyl)-amino-4-oxopyrimidine (R05048, EC 3.5.4.16). Catalysed by GTP cyclohydrolase IA: folE.
Step 4: 2,5-Diamino-6-(5'-triphosphoryl-3',4'-trihydroxy-2'-oxopentyl)-amino-4-oxopyrimidine => 7,8-Dihydroneopterin 3'-triphosphate. 7,8-Dihydroneopterin 3'-triphosphate + H2O <=> 2,5-Diamino-6-(5'-triphosphoryl-3',4'-trihydroxy-2'-oxopentyl)-amino-4-oxopyrimidine (R04639, EC 3.5.4.16). Catalysed by GTP cyclohydrolase IA: folE.
Step 5: 7,8-Dihydroneopterin 3'-triphosphate => Dihydroneopterin phosphate. Reaction R04638.
Step 6: Dihydroneopterin phosphate => 7,8-Dihydroneopterin. Reaction R04621.
* Alternative to steps 5-6: 7,8-Dihydroneopterin 3'-triphosphate => 7,8-Dihydroneopterin. 7,8-Dihydroneopterin 3'-triphosphate + 3 H2O <=> 7,8-Dihydroneopterin + 3 Orthophosphate (R04620, EC 3.1.3.1). Catalysed by alkaline phosphatase: phoA (FrondiHNR_04930).
Step 7: 7,8-Dihydroneopterin => 6-(Hydroxymethyl)-7,8-dihydropterin. 7,8-Dihydroneopterin <=> Glycolaldehyde + 6-(Hydroxymethyl)-7,8-dihydropterin (R03504, EC 4.1.2.25). Catalysed by 7,8-dihydroneopterin aldolase/epimerase/oxygenase: folB (FrondiHNR_10155).
Step 8: 6-(Hydroxymethyl)-7,8-dihydropterin => 6-Hydroxymethyl-7,8-dihydropterin diphosphate. ATP + 6-(Hydroxymethyl)-7,8-dihydropterin <=> AMP + 6-Hydroxymethyl-7,8-dihydropterin diphosphate (R03503, EC 2.7.6.3). Catalysed by 2-amino-4-hydroxy-6-hydroxymethyldihydropteridine diphosphokinase: folK (FrondiHNR_10150).
Step 9: From the product of step 7: 6-(Hydroxymethyl)-7,8-dihydropterin => Dihydropteroate. 6-(Hydroxymethyl)-7,8-dihydropterin + 4-Aminobenzoate <=> Dihydropteroate + H2O (R03066, EC 2.5.1.15). Catalysed by dihydropteroate synthase: folP (FrondiHNR_10160).
Step 10: From the product of step 8: 6-Hydroxymethyl-7,8-dihydropterin diphosphate => Dihydropteroate. 6-Hydroxymethyl-7,8-dihydropterin diphosphate + 4-Aminobenzoate <=> Diphosphate + Dihydropteroate (R03067, EC 2.5.1.15). Catalysed by dihydropteroate synthase: folP.
Step 11: Dihydropteroate => Dihydrofolate. ATP + Dihydropteroate + L-Glutamate <=> ADP + Orthophosphate + Dihydrofolate (R02237, EC 6.3.2.12, 6.3.2.17). Catalysed by dihydrofolate synthase / folylpolyglutamate synthase: FrondiHNR_07215.
Step 12: Dihydrofolate <=> Tetrahydrofolate. Tetrahydrofolate + NAD+ <=> Dihydrofolate + NADH + H+ (R00936, EC 1.5.1.3). Catalysed by dihydrofolate reductase: FrondiHNR_01940. Alternatively: Tetrahydrofolate + NADP+ <=> Dihydrofolate + NADPH + H+ (R00939, EC 1.5.1.3). Catalysed by dihydrofolate reductase: FrondiHNR_01940.

[Reaction sequence 2 (genes listed for only part of it)]
Step 1: GTP => (8S)-3',8-Cyclo-7,8-dihydroguanosine 5'-triphosphate. GTP + S-Adenosyl-L-methionine + Reduced acceptor <=> (8S)-3',8-Cyclo-7,8-dihydroguanosine 5'-triphosphate + 5'-Deoxyadenosine + L-Methionine + Acceptor (R09394, EC 4.1.99.22). Catalysed by GTP 3',8-cyclase: moaA (FrondiHNR_08845).
Step 2: (8S)-3',8-Cyclo-7,8-dihydroguanosine 5'-triphosphate => Precursor Z. (8S)-3',8-Cyclo-7,8-dihydroguanosine 5'-triphosphate + H2O <=> Precursor Z + Diphosphate (R11372, EC 4.6.1.17). Catalysed by cyclic pyranopterin monophosphate synthase: moaC (FrondiHNR_08825).
Step 3: Precursor Z => Molybdopterin. Precursor Z + 2 Thiocarboxy-[sulfur-carrier protein] <=> Molybdopterin + 2 Sulfur-carrier protein (R09395, EC 2.8.1.12). Catalysed by molybdopterin synthase catalytic subunit: FrondiHNR_08850.
Step 4: Molybdopterin => Adenylated molybdopterin. Reaction R09726.
Step 5: Adenylated molybdopterin => Molybdoenzyme molybdenum cofactor. Adenylated molybdopterin + Molybdate <=> Molybdoenzyme molybdenum cofactor + AMP + H2O (R09735, EC 2.10.1.1). Catalysed by molybdopterin molybdotransferase: FrondiHNR_08820.

[Further reactions]
* GTP => 2,5-Diamino-6-(5-phospho-D-ribosylamino)pyrimidin-4(3H)-one. GTP + 4 H2O <=> Formate + 2,5-Diamino-6-(5-phospho-D-ribosylamino)pyrimidin-4(3H)-one + 2 Orthophosphate (R00425, EC 3.5.4.25). Catalysed by 3,4-dihydroxy 2-butanone 4-phosphate synthase / GTP cyclohydrolase II: ribB (FrondiHNR_11495).
* 7,8-Dihydroneopterin => 7,8-Dihydroxanthopterin. 7,8-Dihydroneopterin + Oxygen <=> 7,8-Dihydroxanthopterin + Formate + Glycolaldehyde (R11037, EC 1.13.11.81). Catalysed by 7,8-dihydroneopterin aldolase/epimerase/oxygenase: folB.
* 7,8-Dihydroneopterin <=> 7,8-Dihydromonapterin (R11073, EC 5.1.99.8). Catalysed by 7,8-dihydroneopterin aldolase/epimerase/oxygenase: folB.
* Dihydrofolate <=> Folate. Dihydrofolate + NAD+ <=> Folate + NADH + H+ (R02235, EC 1.5.1.3). Catalysed by dihydrofolate reductase: FrondiHNR_01940.
* Folate => Tetrahydrofolate. Tetrahydrofolate + 2 NAD+ <=> Folate + 2 NADH + 2 H+ (R00937, EC 1.5.1.3). Catalysed by dihydrofolate reductase: FrondiHNR_01940.
* Tetrahydrofolate <=> THF-L-glutamate. ATP + Tetrahydrofolate + L-Glutamate <=> ADP + Orthophosphate + THF-L-glutamate (R00942, EC 6.3.2.17). Catalysed by dihydrofolate synthase / folylpolyglutamate synthase: FrondiHNR_07215.
* Folate => Tetrahydrofolate. Tetrahydrofolate + 2 NADP+ <=> Folate + 2 NADPH + 2 H+ (R00940, EC 1.5.1.3). Catalysed by dihydrofolate reductase: FrondiHNR_01940.
* Dihydrofolate <=> Folate. Dihydrofolate + NADP+ <=> Folate + NADPH + H+ (R02236, EC 1.5.1.3). Catalysed by dihydrofolate reductase: FrondiHNR_01940.
* 7,8-Dihydrobiopterin => Tetrahydrobiopterin. Tetrahydrobiopterin + NADP+ <=> 7,8-Dihydrobiopterin + NADPH + H+ (R11765, EC 1.5.1.3). Catalysed by dihydrofolate reductase: FrondiHNR_01940.
* Chorismate => 4-Amino-4-deoxychorismate. Chorismate + L-Glutamine <=> 4-Amino-4-deoxychorismate + L-Glutamate (R01716, EC 2.6.1.85). Catalysed by para-aminobenzoate synthetase component II: FrondiHNR_00090, FrondiHNR_00770; para-aminobenzoate synthetase: FrondiHNR_00765.
* 4-Amino-4-deoxychorismate => 4-Aminobenzoate. 4-Amino-4-deoxychorismate <=> 4-Aminobenzoate + Pyruvate (R05553, EC 4.1.3.38). Catalysed by 4-amino-4-deoxychorismate lyase: FrondiHNR_03645.
* THF-polyglutamate <=> THF-polyglutamate. ATP + THF-polyglutamate(n) + L-Glutamate <=> ADP + Orthophosphate + THF-polyglutamate(n+1) (R04241, EC 6.3.2.17). Catalysed by dihydrofolate synthase / folylpolyglutamate synthase: FrondiHNR_07215.

This pathway is Folate biosynthesis - Lysinibacter sp. HNR.
KEGG pathway lyh00790
Class: Metabolism > Metabolism of cofactors and vitamins

[Modules complete in this genome]
* Tetrahydrofolate biosynthesis, GTP => THF (M00126)
